EMBL GEMs Mucilaginibacter pedocola TBZ30: Fatty Acid Metabolism
Organism: Mucilaginibacter pedocola TBZ30
4 reactions and 1 gene.
The model file names no subsystems; reactions are grouped by the subsystem or pathway that their identifiers have in BiGG, VMH, KEGG or MetaCyc, so a group may be only a fragment of its pathway.

1. Fatty acid oxidation (tetradecanoate)
   ATP + 7 CoA + 6 FAD + 6 H2O + 6 NAD+ + Tetradecanoate (n-C14:0) → 7 Acetyl-CoA + AMP + 6 FADH2 + 6 H+ + 6 NADH + Diphosphate  (cytosol)

2. FAS200
   3 H+ + Malonyl-CoA + 2 NADPH + Octadecanoate (n-C18:0) → CO2 + CoA + H2O + 2 NADP+ + Arachidic acid  (cytosol)

3. PLCD
   H2O + Phosphatidyl 1D myo inositol → 1,2-Diacyl-sn-glycerol (dihexadecanoyl, n-C16:0) + H+ + 1D-myo-Inositol 1-phosphate  (cytosol)
   Genes: WP_078347848.1

4. PLIPA1E160, EC 3.1.1.32
   H2O + Phosphatidylethanolamine (dihexadecanoyl, n-C16:0) → 2-Acyl-sn-glycero-3-phosphoethanolamine (n-C16:0) + H+ + Hexadecanoate (n-C16:0)  (cytosol)